DNA damage response > nucleotide excision repair (NER) > global genome nucleotide excision repair (GG-NER) > DNA repair protein (XPC)
Avicennia marina, MapMan bin assignment (PLAZA 5.0)

Identifier: 14.6.1.2
Parent bin: DNA damage response > nucleotide excision repair (NER) > global genome nucleotide excision repair (GG-NER)

Genes assigned to this bin (1):
- MSTRG.2615
